# Thiamine metabolism - Paremcibacter congregatus
KEGG pathway ecog00730
Organism: Paremcibacter congregatus (Prokaryotes > Bacteria > Alphaproteobacteria > Paremcibacter)
Genes are placed on KEGG's reference pathway by orthology. The organism may not use every step.
Class: Metabolism > Metabolism of cofactors and vitamins

## Thiamine biosynthesis, prokaryotes, AIR (+ DXP/tyrosine) => TMP/TPP (module M00127, partly present)
Step 1: Sulfur-carrier protein => Adenylyl-[sulfur-carrier protein]. Reaction R07459. No gene is listed for this step.
Step 2: Adenylyl-[sulfur-carrier protein] => Thiocarboxy-[sulfur-carrier protein]. Reaction R07461. No gene is listed for this step.
Step 3: New starting compound: L-Tyrosine => Iminoglycine. Reaction R10246. No gene is listed for this step.
Step 4: 1-Deoxy-D-xylulose 5-phosphate + Iminoglycine + Thiocarboxy-[sulfur-carrier protein] => 2-[(2R,5Z)-2-Carboxy-4-methylthiazol-5(2H)-ylidene]ethyl phosphate. 1-Deoxy-D-xylulose 5-phosphate + Iminoglycine + Thiocarboxy-[sulfur-carrier protein] <=> 2-[(2R,5Z)-2-Carboxy-4-methylthiazol-5(2H)-ylidene]ethyl phosphate + Sulfur-carrier protein + 2 H2O (R10247, EC 2.8.1.10). Catalysed by thiazole synthase: FIV45_09385.
Step 5: 2-[(2R,5Z)-2-Carboxy-4-methylthiazol-5(2H)-ylidene]ethyl phosphate => 2-(2-Carboxy-4-methylthiazol-5-yl)ethyl phosphate. Reaction R09977. No gene is listed for this step.
Step 6: New starting compound: Aminoimidazole ribotide => 4-Amino-2-methyl-5-(phosphooxymethyl)pyrimidine. Aminoimidazole ribotide + S-Adenosyl-L-methionine <=> 4-Amino-2-methyl-5-(phosphooxymethyl)pyrimidine + 5'-Deoxyadenosine + L-Methionine + Formate + CO (R03472, EC 4.1.99.17). Catalysed by phosphomethylpyrimidine synthase: thiC (FIV45_08580).
Step 7: 4-Amino-2-methyl-5-(phosphooxymethyl)pyrimidine => 4-Amino-5-hydroxymethyl-2-methylpyrimidine diphosphate. ATP + 4-Amino-2-methyl-5-(phosphooxymethyl)pyrimidine <=> ADP + 4-Amino-5-hydroxymethyl-2-methylpyrimidine diphosphate (R04509, EC 2.7.4.7). Catalysed by hydroxymethylpyrimidine/phosphomethylpyrimidine kinase: thiD (FIV45_05270).
Step 8: 4-Amino-5-hydroxymethyl-2-methylpyrimidine diphosphate + 2-(2-Carboxy-4-methylthiazol-5-yl)ethyl phosphate => Thiamin monophosphate. 4-Amino-5-hydroxymethyl-2-methylpyrimidine diphosphate + 2-(2-Carboxy-4-methylthiazol-5-yl)ethyl phosphate <=> Thiamin monophosphate + Diphosphate + CO2 (R10712, EC 2.5.1.3). Catalysed by thiamine-phosphate pyrophosphorylase: FIV45_00450, thiE (FIV45_04940).
Step 9: Thiamin monophosphate => Thiamin diphosphate. ATP + Thiamin monophosphate <=> ADP + Thiamin diphosphate (R00617, EC 2.7.4.16). Catalysed by thiamine-monophosphate kinase: thiL (FIV45_08965).

## Thiamine salvage pathway, HMP/HET => TMP (module M00899, partly present)
Step 1: 5-(2-Hydroxyethyl)-4-methylthiazole => 4-Methyl-5-(2-phosphooxyethyl)thiazole. Reaction R04448. No gene is listed for this step.
Step 2: New starting compound: 4-Amino-5-hydroxymethyl-2-methylpyrimidine => 4-Amino-2-methyl-5-(phosphooxymethyl)pyrimidine. ATP + 4-Amino-5-hydroxymethyl-2-methylpyrimidine <=> ADP + 4-Amino-2-methyl-5-(phosphooxymethyl)pyrimidine (R03471, EC 2.7.1.49). Catalysed by hydroxymethylpyrimidine/phosphomethylpyrimidine kinase: thiD.
Step 3: 4-Amino-2-methyl-5-(phosphooxymethyl)pyrimidine => 4-Amino-5-hydroxymethyl-2-methylpyrimidine diphosphate. Reaction R04509 (thiD), as in step 7 of module M00127.
Step 4: 4-Amino-5-hydroxymethyl-2-methylpyrimidine diphosphate + 4-Methyl-5-(2-phosphooxyethyl)thiazole => Thiamin monophosphate. 4-Amino-5-hydroxymethyl-2-methylpyrimidine diphosphate + 4-Methyl-5-(2-phosphooxyethyl)thiazole <=> Diphosphate + Thiamin monophosphate (R03223, EC 2.5.1.3). Catalysed by thiamine-phosphate pyrophosphorylase: FIV45_00450, thiE.

## Further reactions
- Thiamin monophosphate => Thiamine. Thiamin monophosphate + H2O <=> Thiamine + Orthophosphate (R02135, EC 3.1.3.1). Catalysed by alkaline phosphatase: FIV45_03095, FIV45_12620.
- Thiamin diphosphate => Thiamin triphosphate. Thiamin diphosphate + ADP <=> Thiamin triphosphate + AMP (R11319, EC 2.7.4.3). Catalysed by adenylate kinase: FIV45_14410.
- D-Glyceraldehyde 3-phosphate + Pyruvate => 1-Deoxy-D-xylulose 5-phosphate. Pyruvate + D-Glyceraldehyde 3-phosphate <=> 1-Deoxy-D-xylulose 5-phosphate + CO2 (R05636, EC 2.2.1.7). Catalysed by 1-deoxy-D-xylulose-5-phosphate synthase: FIV45_05765.
- [Enzyme]-cysteine + L-Cysteine => [Enzyme]-S-sulfanylcysteine. [Enzyme]-cysteine + L-Cysteine <=> [Enzyme]-S-sulfanylcysteine + L-Alanine (R07460, EC 2.8.1.7). Catalysed by cysteine desulfurase: FIV45_08395, FIV45_08400.
